A KEGG organism pathway
Organism: Thermomicrobium roseum (Prokaryotes > Bacteria > Thermomicrobiota > Thermomicrobium)
Genes are placed on KEGG's reference pathway by orthology. The organism may not use every step.
Only part of this genome's gene assignments is listed here.

Genes:
secA (trd_0405): preprotein translocase, SecA subunit [K03070; EC 7.4.2.8]
secD (trd_0650): preprotein translocase subunit SecD [K03072]
trd_0679: preprotein translocase subunit SecE [K03073]
secF (trd_0649): preprotein translocase subunit SecF [K03074]
secG (trd_0781): preprotein translocase subunit SecG [K03075]
trd_0965: preprotein translocase subunit SecY [K03076]
lepB (trd_0788): signal peptidase I [K03100; EC 3.4.21.89]
lspA (trd_1033): signal peptidase II [K03101; EC 3.4.23.36]
ffh (trd_1818): signal recognition particle protein [K03106; EC 3.6.5.4]
ftsY (trd_1819): fused signal recognition particle receptor [K03110]
trd_0809: sec-independent protein translocase protein TatB [K03117]
tatC (trd_1617): sec-independent protein translocase protein TatC [K03118]
trd_1085: YidC/Oxa1 family membrane protein insertase [K03217]

Name of this pathway: Protein export - Thermomicrobium roseum
KEGG pathway tro03060
Class: Genetic Information Processing > Folding, sorting and degradation
